Pseudomonas_syringae_pv._aesculi_str._2250_SEED_model (yw595/SEED): Amino sugar and nucleotide sugar metabolism
Organism: Pseudomonas amygdali pv. aesculi str. 2250
10 reactions and 12 genes.
The model file names no subsystems; reactions are grouped by the subsystem or pathway that their identifiers have in BiGG, VMH, KEGG or MetaCyc, so a group may be only a fragment of its pathway.

1. Acetyl-CoA:D-glucosamine-1-phosphate N-acetyltransferase (rxn03638), EC 2.3.1.4
   Acetyl-CoA + D-Glucosamine1-phosphate -> CoA + H+ + N-Acetyl-D-glucosamine1-phosphate  (cytosol)
   Genes: peg.2997

2. UTP:N-acetyl-alpha-D-glucosamine-1-phosphate uridylyltransferase (rxn00293), EC 2.7.7.23
   UTP + N-Acetyl-D-glucosamine1-phosphate <-> PPi + UDP-N-acetylglucosamine  (cytosol)
   Genes: peg.2997

3. UDP-N-acetyl-D-glucosamine 2-epimerase (rxn00292), EC 5.1.3.14
   H2O + UDP-N-acetylglucosamine <-> UDP + N-Acetyl-D-mannosamine  (cytosol)
   Genes: peg.2199

4. N-Acyl-D-glucosamine 2-epimerase (rxn00897), EC 5.1.3.8
   N-Acetyl-D-glucosamine <-> N-Acetyl-D-mannosamine  (cytosol)
   Genes: peg.4702

5. Phosphoenolpyruvate:UDP-N-acetyl-D-glucosamine (rxn00461), EC 2.5.1.7
   UDP-N-acetylglucosamine + Phosphoenolpyruvate <-> Phosphate + H+ + UDP-N-acetylglucosamine enolpyruvate  (cytosol)
   Genes: peg.896

6. UDP-N-acetylmuramate:NADP+ oxidoreductase (rxn02285), EC 1.1.1.158, 1.3.1.98
   NADPH + H+ + UDP-N-acetylglucosamine enolpyruvate -> NADP + UDP-MurNAc  (cytosol)
   Genes: peg.3201

7. UDP-N-acetyl-D-glucosamine 2-epimerase (rxn00297), EC 5.1.3.14
   UDP-N-acetylglucosamine <-> UDP-N-acetyl-D-mannosamine  (cytosol)
   Genes: peg.2199

8. UDP-N-acetyl-D-glucosamine 4-epimerase (rxn00295), EC 5.1.3.7
   UDP-N-acetylglucosamine <-> UDP-N-acetyl-D-galactosamine  (cytosol)
   Genes: (peg.1421 and peg.1552 and peg.1649) or (peg.3293) or (peg.135)

9. CDPglucose 4,6-hydro-lyase (rxn01750), EC 4.2.1.45
   CDP-glucose -> H2O + CDP-4-dehydro-6-deoxy-D-glucose  (cytosol)
   Genes: peg.1428

10. D-Glucosamine 1-phosphate 1,6-phosphomutase (rxn01485), EC 5.4.2.2
   D-Glucosamine1-phosphate <-> D-Glucosamine phosphate  (cytosol)
   Genes: peg.843

Genes: peg.2997, peg.2199, peg.896, peg.1428, peg.1421, peg.1552, peg.1649, peg.3293, peg.135, peg.4702, peg.3201, peg.843